fatty acid β-oxidation III (unsaturated, odd number)

Organism: Medicago truncatula
Source: MtruncatulaCyc table of 20230103 (computationally predicted pathway/genome database)

Steps:
1. a (3Z)-3-enoyl-CoA => a (2E)-2-enoyl-CoA (EC 5.3.3.8; ENOYL-COA-DELTA-ISOM-RXN)
   enzyme: Δ3-cis-Δ2-trans-enoyl-CoA isomerase, encoded by MtrunA17_Chr2g0282111, MtrunA17_Chr2g0295671, MtrunA17_Chr4g0067521, MtrunA17_Chr4g0075921, MtrunA17_Chr6g0485841, MtrunA17_Chr7g0223101, MtrunA17_Chr7g0223121

Genes (7): MtrunA17_Chr2g0282111, MtrunA17_Chr2g0295671, MtrunA17_Chr4g0067521, MtrunA17_Chr4g0075921, MtrunA17_Chr6g0485841, MtrunA17_Chr7g0223101, MtrunA17_Chr7g0223121

Identifier: PWY-5137
Pathway class: Fatty Acid Degradation
Evidence in the reference record: experimental

Summary (from the reference record of this pathway):
When fatty acids that contain a cis-double bond on odd-numbered carbons are processed by short-chain acyl-CoA oxidase, the first enzyme of the peroxisomal/glyoxisomal β-oxidation pathway of plants (see fatty acid β-oxidation II (plant peroxisome)), they are converted to a (3Z)-3-enoyl-CoA. These compounds must be converted to a (2E)-2-enoyl-CoA before they can be processed further [PMID 11755682]. The conversion is catalyzed by delta-3, delta2-enoyl-CoA isomerase, an activity of the multifunction protein (MFP). Such a monofunctional protein having delta-3, delta2-enoyl-CoA isomerase activity has been isolated from cucumber peroxisomes [PMID 2013292].
